Methanofuran biosynthesis in Methanocaldococcus bathoardescens

Class: Cofactor biosynthesis. Proteins placed by automatic annotation (unreviewed entries).

Member: aspartate 1-decarboxylase (EC 4.1.1.11); tyrosine decarboxylase (EC 4.1.1.25). Genes: mfnA (JH146_0437, A0A076LEP8)
  L-aspartate + H(+) = beta-alanine + CO2 [RHEA:19497]
  L-tyrosine + H(+) = tyramine + CO2 [RHEA:14345]
Member: (5-formylfuran-3-yl)methyl phosphate synthase (EC 4.2.3.153). Genes: mfnB (JH146_0793, A0A076LJA6)
  2 D-glyceraldehyde 3-phosphate = 4-(hydroxymethyl)-2-furancarboxaldehyde phosphate + phosphate + 2 H2O [RHEA:43536]
